One subsystem of 7962 (GEMsforTrophicLevels), a genome-scale metabolic model of Cyprinus carpio: 16 reactions and 16 genes.

- hydroxide + monodehydroascorbate → dehydroascorbic acid + H2O in the cytosol. HMR_6393, no gene assigned. PMID 11160563.
- ascorbate + lipoic acid ⇌ dehydroascorbic acid + dihydrolipoate in the cytosol. HMR_6394 (EC 1.8.5.-), no gene assigned. PMID 11160563.
- dehydroascorbic acid + H+ + NADPH → ascorbate + NADP+ in the cytosol. HMR_6396, encoded by ENSCCRG00000003790 or ENSCCRG00000007850 or ENSCCRG00000016404.
- ascorbate + 2 H+ + 2 O2- → dehydroascorbic acid + 2 H2O2 in the cytosol. HMR_8619, no gene assigned.
- dehydroascorbic acid + 2 GSH → ascorbate + GSSG in the cytosol. HMR_8620, no gene assigned.
- dehydroascorbic acid + H2O → 2,3-diketo-L-gulonate in the cytosol. HMR_8621, no gene assigned.
- 2,3-diketo-L-gulonate + H2O → CO2 + L-lyxonate in the cytosol. HMR_8622, no gene assigned.
- 2,3-diketo-L-gulonate + H2O → CO2 + L-xylonate in the cytosol. HMR_8623, no gene assigned.
- 2,3-diketo-L-gulonate + H2O2 → 2 H+ + oxalate + threonate in the cytosol. HMR_8624, no gene assigned.
- 2,3-diketo-L-gulonate + H2O → H+ + L-erythrulose + oxalate in the cytosol. HMR_8625, no gene assigned.
- H2O + lipoyllysine ⇌ lipoic acid + lysine in the cytosol. HMR_6405 (EC 3.1.1.13), encoded by ENSCCRG00000003048 or ENSCCRG00000003101 or ENSCCRG00000016469 or ENSCCRG00000017387 or ENSCCRG00000025044. PMID 2502979.
- D-glucurono-6,3-lactone + H2O ⇌ glucuronate + H+ in the endoplasmic reticulum. HMR_8345, no gene assigned.
- H2O + L-gulono-1,4-lactone ⇌ H+ + L-gulonate in the endoplasmic reticulum. HMR_8346, encoded by ENSCCRG00000045614.
- D-glucurono-6,3-lactone + H+ + NADPH ⇌ L-gulono-1,4-lactone + NADP+ in the cytosol. HMR_8348, no gene assigned.
- D-glucurono-6,3-lactone + 2 H2O + NAD+ → D-glucarate + 3 H+ + NADH in the cytosol. HMR_8349 (EC 1.2.1.3), encoded by aldh3a2a or ENSCCRG00000010028 or ENSCCRG00000010924 or ENSCCRG00000031196 or ENSCCRG00000032369 or ENSCCRG00000032393 or ENSCCRG00000051262.
- ATP + glucuronate ⇌ ADP + D-glucuronate 1-phosphate in the cytosol. ATP:D-glucuronate 1-phosphotransferase (EC 2.7.1.43), no gene assigned.

Genes: ENSCCRG00000003790, ENSCCRG00000007850, ENSCCRG00000016404, ENSCCRG00000003048, ENSCCRG00000003101, ENSCCRG00000016469, ENSCCRG00000017387, ENSCCRG00000025044, ENSCCRG00000045614, aldh3a2a, ENSCCRG00000010028, ENSCCRG00000010924, ENSCCRG00000031196, ENSCCRG00000032369, ENSCCRG00000032393, ENSCCRG00000051262

Subsystem: Ascorbate and aldarate metabolism